A KEGG organism pathway
Organism: Moritella yayanosii (Prokaryotes > Bacteria > other Gammaproteobacteria > Moritella)
Projected from a reference pathway through KEGG orthologs, so not all of it need apply to this organism.

[Genes]
* rfe (MORIYA_3688): UDP-GlcNAc:undecaprenylphosphate GlcNAc-1-phosphate transferase [K02851; EC 2.7.8.33, 2.7.8.35]

Name of this pathway: O-Antigen repeat unit biosynthesis - Moritella yayanosii
KEGG pathway mya00542
Class: Metabolism > Glycan biosynthesis and metabolism

O-antigen is a repetitive glycan polymer synthesized as the most variable part in the lipopolysaccharide (LPS) biosynthesis (map00541). Structural diversity of O-antigen repeat units results from genetic diversity as summarized here for completely sequenced Escherichia coli genomes, many of which are for pathogenic strains.
